One subsystem of EMBL GEMs Vulgatibacter incomptus DSM 27710, a genome-scale metabolic model of Vulgatibacter incomptus DSM 27710: 7 reactions and 6 genes.
The model file names no subsystems; reactions are grouped by the subsystem or pathway that their identifiers have in BiGG, VMH, KEGG or MetaCyc, so a group may be only a fragment of its pathway.

- 2 Fe3+ [extracellular space] + Ubiquinol [cytosol] -> 2 Fe2+ [extracellular space] + 2 H+ [extracellular space] + Ubiquinone [cytosol]. Quinon:iron(III) oxidoreductase, no gene assigned.
- 2 Flavodoxin reduced + H+ + NADH + 2 NADP+ <-> 2 Flavodoxin semi oxidized + NAD+ + 2 NADPH in the cytosol. Flavodoxin : nadp reductase, no gene assigned.
- 3 H+ [cytosol] + NADH [cytosol] + Ubiquinone [cytosol] -> NAD+ [cytosol] + 2 H+ [extracellular space] + Ubiquinol [cytosol]. NADH dehydrogenase, encoded by WP_050724230.1 or WP_050725368.1.
- FADH2 + Ubiquinone -> FAD + Ubiquinol in the cytosol. Succinate dehydrogenase cytochrome b, encoded by WP_050726985.1.
- Ferrocytochrome c C42H53FeN8O6S2 + Ferricytochrome c <-> Ferricytochrome b + Ferrocytochrome C in the cytosol. Cytochrome b Cytochrome c electron transfer, encoded by WP_050727222.1.
- Menaquinol 8 [cytosol] + 2 Ferricytochrome b [cytosol] -> Menaquinone 8 [cytosol] + 2 H+ [periplasm] + 2 Ferrocytochrome c C42H53FeN8O6S2 [cytosol]. Cytochrome b Menaquinone oxidoreductase, no gene assigned.
- 2 H+ [cytosol] + H2 [cytosol] + Menaquinone 8 [cytosol] -> Menaquinol 8 [cytosol] + 2 H+ [extracellular space]. Hydrogenase (menaquinone8: 2 protons), encoded by WP_050724631.1 and WP_050724632.1.

Subsystem: Energy Metabolism